L-arginine biosynthesis in Acetohalobium arabaticum DSM 5501

Class: Amino-acid biosynthesis. Proteins placed by automatic annotation (unreviewed entries).

Sub-pathway: N(2)-acetyl-L-ornithine from L-glutamate
Step 1 of 4: amino-acid N-acetyltransferase (EC 2.3.1.1); glutamate N-acetyltransferase (EC 2.3.1.35). Genes: argJ (Acear_1551, D9QRB6)
  L-glutamate + acetyl-CoA = N-acetyl-L-glutamate + CoA + H(+) [RHEA:24292]
  N(2)-acetyl-L-ornithine + L-glutamate = N-acetyl-L-glutamate + L-ornithine [RHEA:15349]
Step 2 of 4: acetylglutamate kinase (EC 2.7.2.8). Genes: argB (Acear_1550, D9QRB5)
  N-acetyl-L-glutamate + ATP = N-acetyl-L-glutamyl 5-phosphate + ADP [RHEA:14629]
Step 3 of 4: N-acetyl-gamma-glutamyl-phosphate reductase (EC 1.2.1.38). Genes: argC (Acear_1552, D9QRB7)
  N-acetyl-L-glutamate 5-semialdehyde + phosphate + NADP(+) = N-acetyl-L-glutamyl 5-phosphate + NADPH + H(+) [RHEA:21588]
Step 4 of 4: acetylornithine transaminase (EC 2.6.1.11). Genes: argD (Acear_1549, D9QRB4)
  N(2)-acetyl-L-ornithine + 2-oxoglutarate = N-acetyl-L-glutamate 5-semialdehyde + L-glutamate [RHEA:18049]

Sub-pathway: carbamoyl phosphate from bicarbonate
Step 1 of 1: carbamoyl-phosphate synthase (glutamine-hydrolyzing) (EC 6.3.5.5). Genes: carA (Acear_0898, D9QPJ1), carA (Acear_1535, D9QRA0)
  hydrogencarbonate + L-glutamine + 2 ATP + H2O = carbamoyl phosphate + L-glutamate + 2 ADP + phosphate + 2 H(+) [RHEA:18633]
  L-glutamine + H2O = L-glutamate + NH4(+) [RHEA:15889]
Step 1 of 1: carbamoyl-phosphate synthase (glutamine-hydrolyzing) (EC 6.3.5.5); carbamoyl-phosphate synthase (ammonia) (EC 6.3.4.16). Genes: carB (Acear_0899, D9QPJ2), carB (Acear_1534, D9QR99)
  hydrogencarbonate + L-glutamine + 2 ATP + H2O = carbamoyl phosphate + L-glutamate + 2 ADP + phosphate + 2 H(+) [RHEA:18633]
  hydrogencarbonate + NH4(+) + 2 ATP = carbamoyl phosphate + 2 ADP + phosphate + 2 H(+) [RHEA:18029]

Sub-pathway: L-arginine from L-ornithine and carbamoyl phosphate
Step 2 of 3: argininosuccinate synthase (EC 6.3.4.5). Genes: argG (Acear_1532, D9QR97)
  L-citrulline + L-aspartate + ATP = 2-(N(omega)-L-arginino)succinate + AMP + diphosphate + H(+) [RHEA:10932]
Step 3 of 3: argininosuccinate lyase (EC 4.3.2.1). Genes: argH (Acear_1530, D9QR95)
  2-(N(omega)-L-arginino)succinate = fumarate + L-arginine [RHEA:24020]

Not placed at a step:
Other members. Genes: argR (Acear_1730, D9QRU4)
